Organism: Propionivibrio dicarboxylicus. Proteins placed by automatic annotation (unreviewed entries).

Member: phosphatidylglycerol--prolipoprotein diacylglyceryl transferase (EC 2.5.1.145). Genes: lgt (SAMN05660652_00642, A0A1G7WV57)
  L-cysteinyl-[prolipoprotein] + a 1,2-diacyl-sn-glycero-3-phospho-(1'-sn-glycerol) = an S-1,2-diacyl-sn-glyceryl-L-cysteinyl-[prolipoprotein] + sn-glycerol 1-phosphate + H(+) [RHEA:56712]

Pathway: lipoprotein biosynthesis (diacylglyceryl transfer) (protein modification) in Propionivibrio dicarboxylicus.
